Pathway: Butanoate metabolism - Maioricimonas rarisocia
KEGG pathway mri00650
Organism: Maioricimonas rarisocia (Prokaryotes > Bacteria > Planctomycetota > Maioricimonas)
The steps and any description are KEGG's general ones. This genome's genes are matched to them by orthology.
Class: Metabolism > Carbohydrate metabolism

## Reactions
  L-Glutamate => 4-Aminobutanoate. L-Glutamate <=> 4-Aminobutanoate + CO2 (R00261, EC 4.1.1.15). Catalysed by glutamate decarboxylase: gadB (Mal4_52120).
  Succinate <=> Fumarate. Quinone + Succinate <=> Hydroquinone + Fumarate (R02164, EC 1.3.5.1). Catalysed by succinate dehydrogenase flavoprotein subunit: frdA (Mal4_42560); succinate dehydrogenase iron-sulfur subunit: frdB (Mal4_42550); succinate dehydrogenase cytochrome b subunit: Mal4_42570.
  Pyruvate => (S)-2-Acetolactate. (S)-2-Acetolactate + CO2 <=> 2 Pyruvate (R00226, EC 2.2.1.6). Catalysed by acetolactate synthase I/II/III large subunit: ilvB (Mal4_06760); acetolactate synthase I/III small subunit: ilvH (Mal4_35240).
  Pyruvate => Acetyl-CoA. 2 Reduced ferredoxin + Acetyl-CoA + CO2 + 2 H+ <=> 2 Oxidized ferredoxin + Pyruvate + CoA (R01196, EC 1.2.7.1, 1.2.7.11). Catalysed by 2-oxoglutarate/2-oxoacid ferredoxin oxidoreductase subunit alpha: korA (Mal4_37040); 2-oxoglutarate/2-oxoacid ferredoxin oxidoreductase subunit beta: korB (Mal4_37050); pyruvate-ferredoxin/flavodoxin oxidoreductase: nifJ (Mal4_54100).
  Butanoyl-CoA <=> Butanoylphosphate. Butanoyl-CoA + Orthophosphate <=> CoA + Butanoylphosphate (R01174, EC 2.3.1.19). Catalysed by phosphate butyryltransferase: pta (Mal4_30760).
  Crotonoyl-CoA <=> (S)-3-Hydroxybutanoyl-CoA. (S)-3-Hydroxybutanoyl-CoA <=> Crotonoyl-CoA + H2O (R03026, EC 4.2.1.17). Catalysed by 3-hydroxyacyl-CoA dehydrogenase / enoyl-CoA hydratase / 3-hydroxybutyryl-CoA epimerase: fadJ (Mal4_38570).
  (S)-3-Hydroxybutanoyl-CoA <=> Acetoacetyl-CoA. (S)-3-Hydroxybutanoyl-CoA + NAD+ <=> Acetoacetyl-CoA + NADH + H+ (R01975, EC 1.1.1.35). Catalysed by 3-hydroxyacyl-CoA dehydrogenase / enoyl-CoA hydratase / 3-hydroxybutyryl-CoA epimerase: fadJ.
  (S)-3-Hydroxybutanoyl-CoA <=> (R)-3-Hydroxybutanoyl-CoA (R03276, EC 5.1.2.3). Catalysed by 3-hydroxyacyl-CoA dehydrogenase / enoyl-CoA hydratase / 3-hydroxybutyryl-CoA epimerase: fadJ.
  Glutaconyl-1-CoA => Crotonoyl-CoA. Glutaconyl-1-CoA <=> Crotonoyl-CoA + CO2 (R03028, EC 1.3.8.6, 7.2.4.5). Catalysed by carboxybiotin decarboxylase: gcdB (Mal4_14390).

## Compounds on the reference map, across all species
Pyruvate; Acetyl-CoA; L-Glutamate; 2-Oxoglutarate; Succinate; Succinyl-CoA; Fumarate; Methanol; Butanoyl-CoA; Acetoacetate; Acetone; Succinate semialdehyde; Butanoic acid; Acetoacetyl-CoA; 4-Aminobutanoate; (S)-3-Hydroxy-3-methylglutaryl-CoA; (R)-Malate; Diacetyl; (R)-Acetoin; Crotonoyl-CoA; 4-Hydroxybutanoic acid; (R)-3-Hydroxybutanoate; (S)-3-Hydroxybutanoyl-CoA; Maleic acid; Butanal; (S)-Acetoin; Propan-2-ol; Vinylacetyl-CoA; Glutaconyl-1-CoA; Butanoylphosphate; 2-Hydroxyglutarate; (R,R)-Butane-2,3-diol; (S,S)-Butane-2,3-diol; 2-Hydroxyglutaryl-CoA; (R)-3-Hydroxybutanoyl-CoA; (R)-3-((R)-3-Hydroxybutanoyloxy)butanoate; (S)-2-Acetolactate; 1-Butanol; Poly-beta-hydroxybutyrate; 3-Butynoate; 3-Butyn-1-al; 3-Butyn-1-ol; 4-Hydroxybutyryl-CoA; Methyl acetate; meso-2,3-Butanediol; Propane; Butane

## Related pathways
  Glycolysis / Gluconeogenesis; Citrate cycle (TCA cycle); Alanine, aspartate and glutamate metabolism; Arginine and proline metabolism; Pyruvate metabolism; Vitamin B6 metabolism
